Organism: Zobellia amurskyensis. Proteins placed by automatic annotation (unreviewed entries).

Sub-pathway: AMP from IMP
Step 1 of 2: adenylosuccinate synthase (EC 6.3.4.4). Genes: purA (D9O36_08465, A0A7X3D1R1)
  IMP + L-aspartate + GTP = N(6)-(1,2-dicarboxyethyl)-AMP + GDP + phosphate + 2 H(+) [RHEA:15753]
Step 2 of 2: adenylosuccinate lyase (EC 4.3.2.2). Genes: D9O36_11145 (A0A7X3D2E4)
  N(6)-(1,2-dicarboxyethyl)-AMP = fumarate + AMP [RHEA:16853]
  (2S)-2-[5-amino-1-(5-phospho-beta-D-ribosyl)imidazole-4-carboxamido]succinate = 5-amino-1-(5-phospho-beta-D-ribosyl)imidazole-4-carboxamide + fumarate [RHEA:23920]

Pathway: AMP biosynthesis via de novo pathway (purine metabolism) in Zobellia amurskyensis.
